miR-21-5p (seed AGCUUAU)
Gallus gallus, TargetScanHuman 8.0

Members: gga-miR-21-5p UAGCUUAUCAGACUGAUGUUGA

Method: default predictions from seed matches in 3' UTRs; a lower score predicts stronger repression; sites lie in this species' sequence aligned to the human 3' UTR, and genes are matched by the human symbol

Cumulative weighted context++ score -0.4 or lower (17):
- DUSP8 (dual specificity phosphatase 8)
- FGF18 (fibroblast growth factor 18)
- GABRB2 (gamma-aminobutyric acid type A receptor beta2 subunit)
- GLIS2 (GLIS family zinc finger 2)
- GTPBP1 (GTP binding protein 1)
- KLF3 (Kruppel-like factor 3 (basic))
- MRPS25 (mitochondrial ribosomal protein S25)
- NTF3 (neurotrophin 3)
- PDGFA (platelet derived growth factor subunit A)
- PELI3 (pellino E3 ubiquitin protein ligase family member 3)
- RMND5A (required for meiotic nuclear division 5 homolog A)
- SCML1
- SKI (SKI proto-oncogene)
- SMAD7 (SMAD family member 7)
- SPRY2 (sprouty RTK signaling antagonist 2)
- SRSF3 (serine and arginine rich splicing factor 3)
- WWP1 (WW domain containing E3 ubiquitin protein ligase 1)

Score from -0.4 to -0.2 (43):
TAGAP KLF6 HMGN4 PTPN14 PURA GLCCI1 OSR1 RASA1 MKX CHD7 MAP3K1 FBXO11 LIFR PITX2 ADNP KLF5 JAG1 ZSWIM6 XKR6 CFL2 KCNA1 TNKS ALX1 BMPR1A NELL2
HIPK3 PHF14 NFIB PLAG1 ZNF367 PI15 PAN3 NPAS3 STAG2 MPRIP CLSTN1 PLEKHA1 NFIA ARHGAP24 JPH1 RAD21 CBX4 C10orf12

Score weaker than -0.2, or not scored (78):
- MINDY2 (MINDY lysine 48 deubiquitinase 2)
- MYT1L (myelin transcription factor 1 like)
- CMC1 (C-X9-C motif containing 1)
- AP5M1 (adaptor related protein complex 5 mu 1 subunit)
- BTG2 (BTG anti-proliferation factor 2)
- RALGPS2 (Ral GEF with PH domain and SH3 binding motif 2)
- UBE2D3 (ubiquitin conjugating enzyme E2 D3)
- GAB1 (GRB2 associated binding protein 1)
- ZNF704 (zinc finger protein 704)
- SLMAP (sarcolemma associated protein)
- COL4A1 (collagen type IV alpha 1 chain)
- HNRNPU (heterogeneous nuclear ribonucleoprotein U)
- SATB1 (SATB homeobox 1)
- ACVR2A (activin A receptor type 2A)
- SCML2 (Scm polycomb group protein like 2)
- XKR4 (XK related 4)
- MBNL1 (muscleblind like splicing regulator 1)
- YOD1 (YOD1 deubiquitinase)
- ERG (ETS transcription factor ERG)
- SOX5 (SRY-box 5)
- CPEB3 (cytoplasmic polyadenylation element binding protein 3)
- SESN3 (sestrin 3)
- MEIS1 (Meis homeobox 1)
- SOX6 (SRY-box 6)
- TRIM33 (tripartite motif containing 33)
- TGFB2 (transforming growth factor beta 2)
- POM121C (POM121 transmembrane nucleoporin C)
- PTPN9 (protein tyrosine phosphatase, non-receptor type 9)
- KDM2A (lysine (K)-specific demethylase 2A)
- PYGO1 (pygopus family PHD finger 1)
- GMFB (glia maturation factor beta)
- AP1AR (adaptor related protein complex 1 associated regulatory protein)
- MEF2C (myocyte enhancer factor 2C)
- HS3ST1 (heparan sulfate-glucosamine 3-sulfotransferase 1)
- ELF2 (E74 like ETS transcription factor 2)
- CREBRF (CREB3 regulatory factor)
- FOXP1 (forkhead box P1)
- HECTD1 (HECT domain E3 ubiquitin protein ligase 1)
- NBEA (neurobeachin)
- ARHGEF12 (Rho guanine nucleotide exchange factor 12)
- BMPR2 (bone morphogenetic protein receptor type 2)
- C16orf52 (C16orf52 homolog)
- SLC10A7 (solute carrier family 10 member 7)
- GID4 (GID complex subunit 4 homolog)
- PRKCE (protein kinase C epsilon)
- RBMS3 (RNA binding motif single stranded interacting protein 3)
- STK40 (serine/threonine kinase 40)
- PIK3R1 (phosphoinositide-3-kinase regulatory subunit 1)
- TNPO1 (transportin 1)
- TENT5A (terminal nucleotidyltransferase 5A)
- RBPJ (recombination signal binding protein for immunoglobulin kappa J region)
- TRIB2 (tribbles pseudokinase 2)
- TRMT5 (tRNA methyltransferase 5)
- DNAJA2 (DnaJ heat shock protein family (Hsp40) member A2)
- RYBP (RING1 and YY1 binding protein)
- TNRC6B (trinucleotide repeat containing adaptor 6B)
- NIPBL (NIPBL cohesin loading factor)
- RNF111 (ring finger protein 111)
- KDM7A (lysine demethylase 7A)
- CDH6 (cadherin 6)
- PDCD4 (programmed cell death 4)
- FOXP2 (forkhead box P2)
- KAT6A (lysine acetyltransferase 6A)
- TIMP3 (TIMP metallopeptidase inhibitor 3)
- HDAC9 (histone deacetylase 9)
- MBNL3 (muscleblind like splicing regulator 3)
- PRPF4B (pre-mRNA processing factor 4B)
- ETNK1 (ethanolamine kinase 1)
- FZD8 (frizzled class receptor 8)
- KLF9 (Kruppel like factor 9)
- BCL11B (BCL11 transcription factor B)
- SUZ12 (SUZ12 polycomb repressive complex 2 subunit)
- YAP1 (Yes associated protein 1)
- ZADH2 (zinc binding alcohol dehydrogenase domain containing 2)
- TET1 (tet methylcytosine dioxygenase 1)
- ROBO2 (roundabout guidance receptor 2)
- TIAM1 (T-cell lymphoma invasion and metastasis 1)
- LCOR (ligand dependent nuclear receptor corepressor)
